Steroid degradation - Mycolicibacterium boenickei
KEGG pathway mbok00984
Organism: Mycolicibacterium boenickei (Prokaryotes > Bacteria > Actinomycetota > Mycolicibacterium)
Projected from a reference pathway through KEGG orthologs, so not all of it need apply to this organism.
Class: Metabolism > Xenobiotics biodegradation and metabolism

## Reactions
* Cholesterol => Cholest-4-en-3-one. Cholesterol + Oxygen <=> Cholest-4-en-3-one + Hydrogen peroxide (R01459, EC 1.1.3.6). Catalysed by cholesterol oxidase: choD (MBOE_60000), MBOE_62000.
* Cholest-4-en-3-one => Delta4-Dafachronic acid. Cholest-4-en-3-one + 6 Reduced ferredoxin + 6 H+ + 3 Oxygen <=> Delta4-Dafachronic acid + 6 Oxidized ferredoxin + 4 H2O (R11357, EC 1.14.15.29). Catalysed by cholest-4-en-3-one 26-monooxygenase: MBOE_04320, MBOE_21060, MBOE_41450.
* Androstenedione => Androsta-1,4-diene-3,17-dione. Androstenedione + Acceptor <=> Androsta-1,4-diene-3,17-dione + Reduced acceptor (R09884, EC 1.3.99.4). Catalysed by 3-oxosteroid 1-dehydrogenase: ksdD (MBOE_04220), MBOE_19660, MBOE_31250, MBOE_56160.
* Androsta-1,4-diene-3,17-dione => 9alpha-Hydroxyandrosta-1,4-diene-3,17-dione. Androsta-1,4-diene-3,17-dione + 2 Reduced ferredoxin + 2 H+ + Oxygen <=> 9alpha-Hydroxyandrosta-1,4-diene-3,17-dione + 2 Oxidized ferredoxin + H2O (R09860, EC 1.14.15.30). Catalysed by 3-ketosteroid 9alpha-monooxygenase subunit A: kshA (MBOE_03820), MBOE_19670, MBOE_42950, MBOE_56150, MBOE_60810; 3-ketosteroid 9alpha-monooxygenase subunit B: kshB (MBOE_04990), MBOE_20130.
* 3-Hydroxy-9,10-secoandrosta-1,3,5(10)-triene-9,17-dione => 3,4-Dihydroxy-9,10-secoandrosta-1,3,5(10)-triene-9,17-dione. 3-Hydroxy-9,10-secoandrosta-1,3,5(10)-triene-9,17-dione + Reduced FMN + Oxygen <=> 3,4-Dihydroxy-9,10-secoandrosta-1,3,5(10)-triene-9,17-dione + FMN + H2O (R09819, EC 1.14.14.12). Catalysed by 3-hydroxy-9,10-secoandrosta-1,3,5(10)-triene-9,17-dione monooxygenase: MBOE_04980, MBOE_20120, MBOE_42960, MBOE_48240, MBOE_48260, MBOE_48270, MBOE_54210; 3-hydroxy-9,10-secoandrosta-1,3,5(10)-triene-9,17-dione monooxygenase reductase component: MBOE_04950, MBOE_19640.
* 3,4-Dihydroxy-9,10-secoandrosta-1,3,5(10)-triene-9,17-dione => 3-Hydroxy-5,9,17-trioxo-4,5:9,10-disecoandrosta-1(10),2-dien-4-oate. 3,4-Dihydroxy-9,10-secoandrosta-1,3,5(10)-triene-9,17-dione + Oxygen <=> 3-Hydroxy-5,9,17-trioxo-4,5:9,10-disecoandrosta-1(10),2-dien-4-oate (R04597, EC 1.13.11.25). Catalysed by 3,4-dihydroxy-9,10-secoandrosta-1,3,5(10)-triene-9,17-dione 4,5-dioxygenase: MBOE_04960, MBOE_20110.
* 3-Hydroxy-5,9,17-trioxo-4,5:9,10-disecoandrosta-1(10),2-dien-4-oate => 3-[(3aS,4S,7aS)-7a-Methyl-1,5-dioxo-octahydro-1H-inden-4-yl]propanoate. 3-Hydroxy-5,9,17-trioxo-4,5:9,10-disecoandrosta-1(10),2-dien-4-oate + H2O <=> 3-[(3aS,4S,7aS)-7a-Methyl-1,5-dioxo-octahydro-1H-inden-4-yl]propanoate + (2Z,4Z)-2-Hydroxyhexa-2,4-dienoate (R09883, EC 3.7.1.17). Catalysed by 4,5:9,10-diseco-3-hydroxy-5,9,17-trioxoandrosta-1(10),2-diene-4-oate hydrolase: MBOE_04970, MBOE_53390.
* 3-[(3aS,4S,7aS)-7a-Methyl-1,5-dioxo-octahydro-1H-inden-4-yl]propanoate => 3-[(3aS,4S,7aS)-7a-Methyl-1,5-dioxo-octahydro-1H-inden-4-yl]propanoyl-CoA. ATP + 3-[(3aS,4S,7aS)-7a-Methyl-1,5-dioxo-octahydro-1H-inden-4-yl]propanoate + CoA <=> AMP + Diphosphate + 3-[(3aS,4S,7aS)-7a-Methyl-1,5-dioxo-octahydro-1H-inden-4-yl]propanoyl-CoA (R10769, EC 6.2.1.41). Catalysed by HIP---CoA ligase: fadD3 (MBOE_04690), MBOE_32280.
* 3-[(3aS,4S,7aS)-7a-Methyl-1,5-dioxo-octahydro-1H-inden-4-yl]propanoyl-CoA <=> 3-[(3aS,4S,5R,7aS)-5-Hydroxy-7a-methyl-1-oxooctahydro-1H-inden-4-yl]propanoyl-CoA (R13475, EC 1.1.-.-). Catalysed by hydroxylacyl dehydrogenase: MBOE_04670.
* 3-[(3aS,4S,5R,7aS)-5-Hydroxy-7a-methyl-1-oxooctahydro-1H-inden-4-yl]propanoyl-CoA => (2E)-3-[(3aS,4S,5R,7aS)-5-Hydroxy-7a-methyl-1-oxooctahydro-1H-inden-4-yl]prop-2-enoyl-CoA. 3-[(3aS,4S,5R,7aS)-5-Hydroxy-7a-methyl-1-oxooctahydro-1H-inden-4-yl]propanoyl-CoA + Acceptor <=> (2E)-3-[(3aS,4S,5R,7aS)-5-Hydroxy-7a-methyl-1-oxooctahydro-1H-inden-4-yl]prop-2-enoyl-CoA + Reduced acceptor (R13476, EC 1.3.99.-). Catalysed by 5OH-HIP-CoA dehydrogenase: MBOE_04720; 5OH-HIP-CoA dehydrogenase: MBOE_04680.
* (2E)-3-[(3aS,4S,5R,7aS)-5-Hydroxy-7a-methyl-1-oxooctahydro-1H-inden-4-yl]prop-2-enoyl-CoA => 3-[(3aS,4S,5R,7aS)-5-Hydroxy-7a-methyl-1-oxooctahydro-1H-inden-4-yl]-3-hydroxypropanoyl-CoA. (2E)-3-[(3aS,4S,5R,7aS)-5-Hydroxy-7a-methyl-1-oxooctahydro-1H-inden-4-yl]prop-2-enoyl-CoA + H2O <=> 3-[(3aS,4S,5R,7aS)-5-Hydroxy-7a-methyl-1-oxooctahydro-1H-inden-4-yl]-3-hydroxypropanoyl-CoA (R13477, EC 4.2.1.-). Catalysed by enoyl-CoA hydratase: MBOE_53260.
* 3-[(3aS,4S,5R,7aS)-5-Hydroxy-7a-methyl-1-oxooctahydro-1H-inden-4-yl]-3-hydroxypropanoyl-CoA <=> 3-[(3aS,4S,5R,7aS)-5-Hydroxy-7a-methyl-1-oxooctahydro-1H-inden-4-yl]-3-oxopropanoyl-CoA (R13478). Catalysed by 3-hydroxyl acyl-CoA dehydrogenase: MBOE_04400.
* 3-[(3aS,4S,5R,7aS)-5-Hydroxy-7a-methyl-1-oxooctahydro-1H-inden-4-yl]-3-oxopropanoyl-CoA => Acetyl-CoA + (3aS,4S,5R,7aS)-5-Hydroxy-7a-methyl-1-oxooctahydro-1H-indene-4-carboxyl-CoA. 3-[(3aS,4S,5R,7aS)-5-Hydroxy-7a-methyl-1-oxooctahydro-1H-inden-4-yl]-3-oxopropanoyl-CoA + CoA <=> (3aS,4S,5R,7aS)-5-Hydroxy-7a-methyl-1-oxooctahydro-1H-indene-4-carboxyl-CoA + Acetyl-CoA (R13479, EC 2.3.1.16). Catalysed by acetyl-CoA acyltransferase: MBOE_04330, MBOE_04580, ltp1 (MBOE_26620), MBOE_27600, MBOE_31560, MBOE_46460, MBOE_49330.
* (3aS,4S,5R,7aS)-5-Hydroxy-7a-methyl-1-oxooctahydro-1H-indene-4-carboxyl-CoA <=> (7aS)-7a-Methyl-1,5-dioxo-2,3,5,6,7,7a-hexahydro-1H-indene-4-carboxyl-CoA (R13480). Catalysed by hydroxylacyl dehydrogenase: MBOE_04670; acyl-CoA dehydrogenase: MBOE_04450.
* (7aS)-7a-Methyl-1,5-dioxo-2,3,5,6,7,7a-hexahydro-1H-indene-4-carboxyl-CoA => (3R)-2-(2-carboxyethyl)-3-methyl-6-oxocyclohex-1-ene-1-carboxyl-CoA. (7aS)-7a-Methyl-1,5-dioxo-2,3,5,6,7,7a-hexahydro-1H-indene-4-carboxyl-CoA + H2O <=> (3R)-2-(2-carboxyethyl)-3-methyl-6-oxocyclohex-1-ene-1-carboxyl-CoA (R13481, EC 4.1.-.-). Catalysed by HIEC-CoA hydrolase: MBOE_04420.
* (3R)-2-(2-carboxyethyl)-3-methyl-6-oxocyclohex-1-ene-1-carboxyl-CoA => 9-Carboxy-6-methyl-3,7-dioxononanoyl-CoA. (3R)-2-(2-carboxyethyl)-3-methyl-6-oxocyclohex-1-ene-1-carboxyl-CoA + H2O <=> 9-Carboxy-6-methyl-3,7-dioxononanoyl-CoA (R13482, EC 4.1.-.-). Catalysed by COCHEA-CoA hydrolase alpha subunit: MBOE_04430; COCHEA-CoA hydrolase beta subunit: MBOE_04440.
* 9-Carboxy-6-methyl-3,7-dioxononanoyl-CoA => Acetyl-CoA + 7-Carboxy-4-methyl-5-oxoheptanoyl-CoA. 9-Carboxy-6-methyl-3,7-dioxononanoyl-CoA + CoA <=> 7-Carboxy-4-methyl-5-oxoheptanoyl-CoA + Acetyl-CoA (R13483, EC 2.3.1.16). Catalysed by acetyl-CoA acyltransferase: MBOE_04330, MBOE_04580, ltp1, MBOE_27600, MBOE_31560, MBOE_46460, MBOE_49330.
* 7-Carboxy-4-methyl-5-oxoheptanoyl-CoA => (2E)-7-Carboxy-4-methyl-5-oxohept-2-enoyl-CoA. 7-Carboxy-4-methyl-5-oxoheptanoyl-CoA + Acceptor <=> (2E)-7-Carboxy-4-methyl-5-oxohept-2-enoyl-CoA + Reduced acceptor (R13484, EC 1.3.99.-). Catalysed by acyl-CoA dehydrogenase: MBOE_04700; acyl-CoA dehydrogenase: MBOE_04710.
* (2E)-7-Carboxy-4-methyl-5-oxohept-2-enoyl-CoA => 7-Carboxy-3-hydroxy-4-methyl-5-oxoheptanoyl-CoA. (2E)-7-Carboxy-4-methyl-5-oxohept-2-enoyl-CoA + H2O <=> 7-Carboxy-3-hydroxy-4-methyl-5-oxoheptanoyl-CoA (R13485, EC 4.2.1.-). Catalysed by enoyl-CoA hydratase: MBOE_20650, MBOE_31430.
* Delta4-Dafachronic acid => (25S)-3-Oxocholest-4-en-26-oyl-CoA. ATP + Delta4-Dafachronic acid + CoA <=> AMP + Diphosphate + (25S)-3-Oxocholest-4-en-26-oyl-CoA (R10770, EC 6.2.1.42). Catalysed by 3-oxocholest-4-en-26-oate---CoA ligase: MBOE_03690, MBOE_40100, MBOE_52860, MBOE_52990.
* (25S)-3-Oxocholest-4-en-26-oyl-CoA => 3-Oxocholest-4,24-dien-26-oyl-CoA. (25S)-3-Oxocholest-4-en-26-oyl-CoA + Acceptor <=> 3-Oxocholest-4,24-dien-26-oyl-CoA + Reduced acceptor (R13463, EC 1.3.99.-). Catalysed by 3-oxocholest-4-en-26-oyl-CoA dehydrogenase alpha subunit: MBOE_20470; 3-oxocholest-4-en-26-oyl-CoA dehydrogenase beta subunit: MBOE_20460.
* Cholest-4-en-3-one => (25R)-3-Oxocholest-4-en-26-oate. Cholest-4-en-3-one + 6 Reduced [2Fe-2S] ferredoxin + 3 Oxygen <=> (25R)-3-Oxocholest-4-en-26-oate + 6 Oxidized [2Fe-2S] ferredoxin + 4 H2O (R11361, EC 1.14.15.28). Catalysed by cholest-4-en-3-one 26-monooxygenase: MBOE_03720.
* (25R)-3-Oxocholest-4-en-26-oate => (25R)-3-Oxocholest-4-en-26-oyl-CoA. (25R)-3-Oxocholest-4-en-26-oate + ATP + CoA <=> (25R)-3-Oxocholest-4-en-26-oyl-CoA + AMP + Diphosphate (R13461, EC 6.2.1.42). Catalysed by 3-oxocholest-4-en-26-oate---CoA ligase: MBOE_03690, MBOE_40100, MBOE_52860, MBOE_52990.
* (25R)-3-Oxocholest-4-en-26-oyl-CoA <=> (25S)-3-Oxocholest-4-en-26-oyl-CoA (R13462, EC 5.1.99.4). Catalysed by alpha-methylacyl-CoA racemase: MBOE_21840, MBOE_27710, mcr (MBOE_58450).
* Cholesterol => Cholest-4-en-3-one. Cholesterol + NAD+ <=> Cholest-4-en-3-one + NADH + H+ (R09920, EC 1.1.1.145, 5.3.3.1). Catalysed by 3beta-hydroxy-Delta5-steroid dehydrogenase / steroid Delta-isomerase: MBOE_27320.
* 5alpha-Androstane-3,17-dione => Androstenedione. 5alpha-Androstane-3,17-dione + Acceptor <=> Androstenedione + Reduced acceptor (R01834, EC 1.3.99.5). Catalysed by 3-oxo-5alpha-steroid 4-dehydrogenase: MBOE_16350.
* 5-Androstene-3,17-dione <=> Androstenedione (R09955, EC 5.3.3.1). Catalysed by steroid Delta-isomerase: MBOE_03790, MBOE_20880, MBOE_26940.
* 3,24-Dioxocholest-4-en-26-oyl-CoA => Propanoyl-CoA + 3-Oxochol-4-en-24-oyl-CoA. 3,24-Dioxocholest-4-en-26-oyl-CoA + CoA <=> 3-Oxochol-4-en-24-oyl-CoA + Propanoyl-CoA (R13467, EC 2.3.1.16). Catalysed by acetyl-CoA acyltransferase: MBOE_04330, MBOE_04580, ltp1, MBOE_27600, MBOE_31560, MBOE_46460, MBOE_49330.
* 3-Oxochol-4-en-24-oyl-CoA => 3-Oxochol-4,22-dien-24-oyl-CoA. 3-Oxochol-4-en-24-oyl-CoA + Acceptor <=> 3-Oxochol-4,22-dien-24-oyl-CoA + Reduced acceptor (R13468, EC 1.3.99.-). Catalysed by 3-oxochol-4-en-24-oyl-CoA dehydrogenase: MBOE_05030.
* 3-Oxochol-4,22-dien-24-oyl-CoA => (22S)-Hydroxy-3-oxochol-4-en-24-oyl-CoA. 3-Oxochol-4,22-dien-24-oyl-CoA + H2O <=> (22S)-Hydroxy-3-oxochol-4-en-24-oyl-CoA (R13469). Catalysed by 3-oxochol-4,22-dien-24-oyl-CoA hydratase (S-form): MBOE_04230.
* (22S)-Hydroxy-3-oxochol-4-en-24-oyl-CoA => 3,22-Dioxochol-4-en-24-oyl-CoA. (22S)-Hydroxy-3-oxochol-4-en-24-oyl-CoA + NAD+ <=> 3,22-Dioxochol-4-en-24-oyl-CoA + NADH + H+ (R13470, EC 1.1.1.-). Catalysed by (22S)-hydroxy-3-oxochol-4-en-24-oyl-CoA dehydrogenase: fabG_3 (MBOE_20490).
* 3,22-Dioxochol-4-en-24-oyl-CoA => Acetyl-CoA + 3-Oxopregnene-20-carboxyl-CoA. 3,22-Dioxochol-4-en-24-oyl-CoA + CoA <=> 3-Oxopregnene-20-carboxyl-CoA + Acetyl-CoA (R13471, EC 2.3.1.16). Catalysed by acetyl-CoA acyltransferase: MBOE_04330, MBOE_04580, ltp1, MBOE_27600, MBOE_31560, MBOE_46460, MBOE_49330.
* 3-Oxopregnene-20-carboxyl-CoA => 3-Oxo-4,17-pregnadiene-20-carboxyl-CoA. 3-Oxopregnene-20-carboxyl-CoA + Acceptor <=> 3-Oxo-4,17-pregnadiene-20-carboxyl-CoA + Reduced acceptor (R13472). Catalysed by 3-oxo-4-pregnene-20-carboxyl-CoA dehydrogenase alpha subunit: MBOE_04310; 3-oxo-4-pregnene-20-carboxyl-CoA dehydrogenase beta subunit: MBOE_04300.
* 3-Oxo-4,17-pregnadiene-20-carboxyl-CoA => 17-Hydroxy-3-oxo-4-pregnene-20-carboxyl-CoA. 3-Oxo-4,17-pregnadiene-20-carboxyl-CoA + H2O <=> 17-Hydroxy-3-oxo-4-pregnene-20-carboxyl-CoA (R13473, EC 4.2.1.-). Catalysed by 3-oxo-4,17-pregnadiene-20-carboxyl-CoA hydratase alpha subunit: MBOE_04290; 3-oxo-4,17-pregnadiene-20-carboxyl-CoA hydratase beta subunit: MBOE_04280.
* 17-Hydroxy-3-oxo-4-pregnene-20-carboxyl-CoA => Propanoyl-CoA + Androstenedione. 17-Hydroxy-3-oxo-4-pregnene-20-carboxyl-CoA <=> Androstenedione + Propanoyl-CoA (R13474, EC 4.1.3.-). Catalysed by 17-hydroxy-3-oxo-4-pregnene-20-carboxyl-CoA lyase: MBOE_04270.
